Xylene degradation in Pseudoxanthomonas winnipegensis
Subsystem of 2480810.8 (emmamglass/ProbioticsAndWomensHealth), a genome-scale metabolic model of Pseudoxanthomonas winnipegensis. It holds 11 reactions and 7 genes.
The model file names no subsystems; reactions are grouped by the subsystem or pathway that their identifiers have in BiGG, VMH, KEGG or MetaCyc, so a group may be only a fragment of its pathway.
Identifiers like hoh:Hoch_5279 are KEGG genes, often of other species, which seem to stand in for this genome's matching genes.

1. rxn03603, EC 1.14.12.-
   Toluate + NADPH + O2 + H+ -> 4-Methylcyclohexa-3,5-diene-1,2-cis-diol-1-carboxylic acid + NADP  (cytosol)
   Genes: hoh:Hoch_5279 or psd:DSC_14925 or psd:DSC_14915 or sfh:SFHH103_03579 or nsr:NS506_04045

2. Cis-1,2-Dihydroxy-4-Methylcyclohexa-3,5-Diene-1-Carboxylate:Nad+ Oxidoreductase (Decarboxylating), EC 1.3.1.67
   NAD + 4-Methylcyclohexa-3,5-diene-1,2-cis-diol-1-carboxylic acid -> 4-Methylcatechol + NADH + CO2  (cytosol)
   Genes: psd:DSC_14910

3. Cis-1,2-Dihydroxy-4-Methylcyclohexa-3,5-Diene-1-Carboxylate:Nadp+ Oxidoreductase (Decarboxylating), EC 1.3.1.67
   NADP + 4-Methylcyclohexa-3,5-diene-1,2-cis-diol-1-carboxylic acid -> NADPH + CO2 + 4-Methylcatechol  (cytosol)
   Genes: psd:DSC_14910

4. rxn03728, EC 1.14.12.-
   o-Toluate + NADH + O2 + H+ -> 1,2-Dihydroxy-6-methylcyclohexa-3,5-dienecarboxylate + NAD  (cytosol)
   Genes: hoh:Hoch_5279 or psd:DSC_14925 or psd:DSC_14915 or sfh:SFHH103_03579 or nsr:NS506_04045

5. 1,2-Dihydroxy-6-Methylcyclohexa-3,5-Dienecarboxylate:Nad+ Oxidoreductase (Decarboxylating), EC 1.3.1.68
   1,2-Dihydroxy-6-methylcyclohexa-3,5-dienecarboxylate + NAD -> NADH + CO2 + 3-Methylcatechol  (cytosol)
   Genes: psd:DSC_14910

6. benzoate 1,2-dioxygenase, EC 1.14.12.-
   NADH + O2 + H+ + Toluate -> 4-Methylcyclohexa-3,5-diene-1,2-cis-diol-1-carboxylic acid + NAD  (cytosol)
   Genes: hoh:Hoch_5279 or psd:DSC_14925 or psd:DSC_14915 or sfh:SFHH103_03579 or nsr:NS506_04045

7. benzoate 1,2-dioxygenase, EC 1.14.12.-
   m-toluate + NADH + O2 + H+ -> 1,2-Dihydroxy-3-methylcyclohexa-3,5-dienecarboxylate + NAD  (cytosol)
   Genes: hoh:Hoch_5279 or psd:DSC_14925 or psd:DSC_14915 or sfh:SFHH103_03579 or nsr:NS506_04045

8. 1,6-Dihydroxy-5-Methylcyclohexa-2,4-Dienecarboxylate:Nad+ Oxidoreductase (Decarboxylating), EC 1.3.1.-
   1,2-Dihydroxy-3-methylcyclohexa-3,5-dienecarboxylate + NAD -> NADH + CO2 + 3-Methylcatechol  (cytosol)
   Genes: psd:DSC_14910

9. 4-Methylbenzyl alcohol:NAD+ oxidoreductase, EC 1.1.1.90
   4-Tolylcarbinol + NAD <-> p-Tolualdehyde + NADH + H+  (cytosol)
   Genes: msl:Msil_3430

10. rxn03650, EC 1.1.1.90
   2-Methylbenzyl alcohol + NAD <-> o-Tolualdehyde + NADH + H+  (cytosol)
   Genes: msl:Msil_3430

11. Benzyl alcohol dehydrogenase, EC 1.1.1.90
   3-methylbenzylalcohol + NAD <-> m-Tolualdehyde + NADH + H+  (cytosol)
   Genes: msl:Msil_3430

Genes: hoh:Hoch_5279, psd:DSC_14925, psd:DSC_14915, sfh:SFHH103_03579, nsr:NS506_04045, psd:DSC_14910, msl:Msil_3430